Organism: Moritella viscosa, genome GCA_000953735.1 (Gammaproteobacteria); 6 of 6 orthologous groups of one pathway present.

- RnfA, Na+-translocating ferredoxin:NAD+ oxidoreductase RNF, RnfA subunit (COG4657; EC 7.2.1.2): MVIS_2843 (CED60766.1, 193 aa)
  2 reduced [2Fe-2S]-[ferredoxin] + Na(+)(in) + NAD(+) + H(+) = 2 oxidized [2Fe-2S]-[ferredoxin] + Na(+)(out) + NADH
- RnfB, Na+-translocating ferredoxin:NAD+ oxidoreductase RNF, RnfB subunit (COG2878; EC 7.2.1.2): MVIS_0719 (CED58748.1, 569 aa), MVIS_2844 (CED60767.1, 182 aa)
  2 reduced [2Fe-2S]-[ferredoxin] + Na(+)(in) + NAD(+) + H(+) = 2 oxidized [2Fe-2S]-[ferredoxin] + Na(+)(out) + NADH
- RnfC, Na+-translocating ferredoxin:NAD+ oxidoreductase  RNF, RnfC subunit (COG4656; EC 7.2.1.2): MVIS_2845 (CED60768.1, 862 aa)
  2 reduced [2Fe-2S]-[ferredoxin] + Na(+)(in) + NAD(+) + H(+) = 2 oxidized [2Fe-2S]-[ferredoxin] + Na(+)(out) + NADH
- RnfD, Na+-translocating ferredoxin:NAD+ oxidoreductase  RNF, RnfD subunit (COG4658; EC 7.2.1.2): MVIS_2846 (CED60769.1, 349 aa)
  2 reduced [2Fe-2S]-[ferredoxin] + Na(+)(in) + NAD(+) + H(+) = 2 oxidized [2Fe-2S]-[ferredoxin] + Na(+)(out) + NADH
- RnfE, Na+-translocating ferredoxin:NAD+ oxidoreductase  RNF, RnfE subunit (COG4660; EC 7.2.1.2): MVIS_2848 (CED60771.1, 237 aa)
  2 reduced [2Fe-2S]-[ferredoxin] + Na(+)(in) + NAD(+) + H(+) = 2 oxidized [2Fe-2S]-[ferredoxin] + Na(+)(out) + NADH
- RnfG, Na+-translocating ferredoxin:NAD+ oxidoreductase RNF, RnfG subunit (COG4659; EC 7.2.1.2): MVIS_2847 (CED60770.1, 211 aa)
  2 reduced [2Fe-2S]-[ferredoxin] + Na(+)(in) + NAD(+) + H(+) = 2 oxidized [2Fe-2S]-[ferredoxin] + Na(+)(out) + NADH

Pathway or system: Na+-translocating Fd:NADH oxidoreductase.
